Reactions with no subsystem in Eubacterium pyruvativorans KHPC4
Subsystem of AGORA2 Eubacterium pyruvativorans KHPC4, a genome-scale metabolic model of Eubacterium pyruvativorans KHPC4, version 2.01. It holds 2 reactions and 3 genes.

reaction | equation | compartment | EC | gene rule | PMID
ATP synthase (four protons for one ATP) | ADP [cytosol] + 4 proton [extracellular space] + hydrogenphosphate [cytosol] => ATP [cytosol] + Water [cytosol] + 3 proton [cytosol] | several | 3.6.3.14 | BM268_RS07305 and BM268_RS07315 and unknown gene and BM268_RS07310 and unknown genes | -
bio1 | 0.0079397 10-Formyltetrahydrofolate + 0.0079397 2-Demethylmenaquinone 8 + 0.0079397 5-Methyltetrahydrofolate + 0.0079397 acyl carrier protein + 0.0018061 Peptidoglycan polymer (n subunits) + 0.0079397 Adenosylcobalamin + 0.0018061 Anteisoheptadecanoyllipoteichoic acid (n=24), linked, unsubstituted + 0.0018061 Anteisoheptadecanoyllipoteichoic acid (n=24), linked, N-acetyl-D-glucosamine + 0.0018061 Anteisoheptadecanoyllipoteichoic acid (n=24), linked, D-alanine substituted + 0.0018061 Anteisoheptadecanoyllipoteichoic acid (n=24), linked, glucose substituted + 0.26756 L-alanine + 0.0079397 S-Adenosyl-L-methionine + 0.1934 L-arginine + 0.14833 L-asparagine + 0.14833 L-aspartate + 41.2914 ATP + 0.0079397 calcium(2+) + 0.0079397 Chloride + 0.0085871 cardiolipin (tetraoctadecanoyl, n-C18:0) + 0.0085871 cardiolipin (14-methyl-hexadecanoyl, anteiso-C17) + 0.0085871 cardiolipin (15-methyl-hexadecanoyl, iso-C17) + 0.0079397 Coenzyme A + 0.0079397 Co2+ + 0.026124 CTP + 0.0079397 Cu2+ + 0.056954 L-cysteine + 0.012254 dATP + 0.014618 dCTP + 0.014618 dGTP + DNA replication + 0.012254 dTTP + 0.0079397 Flavin adenine dinucleotide oxidized + 0.0079397 Fe2+ + 0.0079397 Fe3+ + 0.261 L-glutamine + 0.261 L-glutamate + 0.40933 Glycine + 0.0018061 glycerol teichoic acid (n=45), linked, unsubstituted + 0.0018061 glycerol teichoic acid (n=45), linked, D-ala substituted + 0.0018061 glycerol teichoic acid (n=45), linked, glucose substituted + 0.0079397 Reduced glutathione + 0.042403 GTP + 41.257 proton + 0.081948 L-histidine + 0.0018061 Isoheptadecanoyllipoteichoic acid (n=24), linked, unsubstituted + 0.0018061 Isoheptadecanoyllipoteichoic acid (n=24), linked, N-acetyl-D-glucosamine + 0.0018061 Isoheptadecanoyllipoteichoic acid (n=24), linked, D-alanine substituted + 0.0018061 Isoheptadecanoyllipoteichoic acid (n=24), linked, glucose substituted + 0.27043 L-isoleucine + 0.0079397 potassium + 0.34746 L-leucine + 0.3237 L-lysine + 0.1135 L-methionine + 0.0079397 magnesium + 0.0079397 Mn2+ + 0.0079397 Menaquinone 8 + 0.0079397 Nicotinamide adenine dinucleotide + 0.0079397 Nicotinamide adenine dinucleotide phosphate + 0.0085871 phosphatidylethanolamine (dioctadecanoyl, n-C18:0) + 0.0085871 Phosphatidylethanolamine (14-methyl-hexadecanoyl, anteiso-C17) + 0.0085871 Phosphatidylethanolamine (15-methyl-hexadecanoyl, iso-C17) + 0.0085871 Phosphatidylglycerol (dioctadecanoyl, n-C18:0) + 0.0085871 Phosphatidylglycerol (14-methyl-hexadecanoyl, anteiso-C17) + 0.0085871 Phosphatidylglycerol (15-methyl-hexadecanoyl, iso-C17) + 0.17619 L-phenylalanine + 0.0079397 Protoheme + 0.16103 L-proline + Protein biosynthesis + 0.0079397 Putrescine + 0.0079397 Pyridoxal 5-phosphate + 0.0079397 Ubiquinone-8 + 0.0079397 Riboflavin + RNA transcription + 0.21675 L-serine + 0.0079397 Siroheme + 0.0079397 sulfate + 0.0079397 Spermidine + 0.0018061 Stearoyllipoteichoic acid (n=24), linked, unsubstituted + 0.0018061 Stearoyllipoteichoic acid (n=24), linked, N-acetyl-D-glucosamine + 0.0018061 Stearoyllipoteichoic acid (n=24), linked, D-alanine substituted + 0.0018061 Stearoyllipoteichoic acid (n=24), linked, glucose substituted + 0.0018061 minor teichoic acid (acetylgalactosamine glucose phosphate, n=30) + 0.0079397 5,6,7,8-Tetrahydrofolate + 0.0079397 Thiamine diphosphate + 0.18684 L-threonine + 0.054496 L-tryptophan + 0.11104 L-tyrosine + 0.0018061 Undecaprenyl diphosphate + 0.028225 UTP + 0.30772 L-valine + 0.0079397 Zinc => 0.0072242 Peptidoglycan polymer (n-1 subunits) + 41.257 ADP + 0.0079397 apoprotein + Produced biomass + 0.0079397 Cobinamide + 0.0079397 5,6-Dimethylbenzimidazole + 45.354 Water + 41.2491 hydrogenphosphate + 0.18489 Diphosphate | cytosol | - | - | -